# Phosphotransferase system (PTS) - Streptomyces moderatus
KEGG pathway smod02060
Organism: Streptomyces moderatus (Prokaryotes > Bacteria > Actinomycetota > Streptomyces)
Genes are placed on KEGG's reference pathway by orthology. The organism may not use every step.
Only part of this genome's gene assignments is listed here.
Class: Environmental Information Processing > Membrane transport

The phosphoenolpyruvate (PEP)-dependent phosphotransferase system (PTS) is a major mechanism used by bacteria for uptake of carbohydrates, particularly hexoses, hexitols, and disaccharides, where the source of energy is from PEP. The PTS consists of two general components, enzyme I (EI) and histidine phosphocarrier protein (HPr), and of membrane-bound sugar specific permeases (enzymes II). Each enzyme II (EII) complex consists of one or two hydrophobic integral membrane domains (domains C and D) and two hydrophilic domains (domains A and B). EII complexes may exist as distinct proteins or as a single multidomain protein. The PTS catalyzes the uptake of carbohydrates and their conversion into their respective phosphoesters during transport. There are four successive phosphoryl transfers in the PTS. Initial autophosphorylation of EI, using PEP as a substrate, is followed by transfer of the phosphoryl group from EI to HPr. EIIA catalyzes the self-phosphoryl transfer from HPr after which the phosphoryl group is transferred to histidine or cysteine residues of EIIB. The sugar is transported through the membrane-bound EIIC and is phosphorylated by the appropriate sugar-specific EIIB.

Interactions and regulation (reference wiring, genes placed by orthology):
pfkB is linked to beta-D-Fructose 1,6-bisphosphate (relation type not given).
N-Acetyl-D-glucosamine is linked to POD33_07120 [nagE] (relation type not given).
POD33_07120 [nagE] is linked to N-Acetyl-D-glucosamine 6-phosphate (relation type not given).
D-Mannose activates POD33_07745 [manP] by phosphorylation.
POD33_07745 [manP] activates D-Mannose 6-phosphate by phosphorylation.

Genes:
pfkB (POD33_14550): 1-phosphofructokinase [K00882; EC 2.7.1.56]
POD33_14555: fructose-specific PTS transporter subunit EIIC [K02770; EC 2.7.1.202]
POD33_07120: PTS transporter subunit EIIC [K02804; EC 2.7.1.193]
ptsP (POD33_28710): phosphoenolpyruvate-protein phosphotransferase (PTS system enzyme I) [K08483; EC 2.7.3.9]
POD33_07745: fructose-specific PTS transporter subunit EIIC [K25814; EC 2.7.1.191]
